Carbohydrate-active enzymes of one genome, by CAZy family (locus or protein name [GenBank protein]).
Glycoside Hydrolases (GH) in 70 proteins; GlycosylTransferases (GT) in 40 proteins; Carbohydrate Esterases (CE) in 5 proteins; Carbohydrate-Binding Modules (CBM) in 12 proteins

GH1
  CES92_22460 [ASG41513.1]
  CES92_21585 [ASG41355.1]
  CES92_01310 [ASG37671.1]
  CES92_10430 [ASG39349.1]
  CES92_23830 [ASG41764.1]
  CES92_17015 [ASG40539.1]
GH2
  CES92_20865 (LacZ) [ASG41230.1]
  CES92_12200 (LacZ) [ASG39669.1]
  CES92_05270 [ASG38400.1]
GH3
  CES92_01350 [ASG37679.1]
  CES92_08345 [ASG41839.1]
  CES92_07545 [ASG38823.1]
GH4
  CES92_07895 [ASG38878.1]
  CES92_23600 [ASG41720.1]
  CES92_17130 [ASG40562.1]
GH5
  CES92_14510 [ASG40093.1]
GH8
  CES92_18420 [ASG40783.1]
  CES92_18470 [ASG40793.1]
GH13
  CES92_05365 (TreY) [ASG38418.1]
  CES92_05890 [ASG38515.1]
  CES92_04420 [ASG38242.1]
  CES92_16450 [ASG40435.1]
  CES92_14735 (TreC) [ASG40130.1]
  CES92_02180 [ASG41779.1]
GH18
  CES92_08060 [ASG38910.1]
GH18+CBM5+CBM5
  CES92_10050 [ASG39276.1]
GH19+CBM73
  CES92_10040 [ASG39274.1]
GH20
  CES92_14715 [ASG40127.1]
GH23
  CES92_02495 [ASG37893.1]
  CES92_03570 [ASG38088.1]
  CES92_23460 [ASG41692.1]
  CES92_10045 [ASG39275.1]
  CES92_13995 [ASG40000.1]
  CES92_21310 [ASG41307.1]
GH23+CBM50+CBM50
  CES92_13015 [ASG39820.1]
GH24
  CES92_02395 [ASG37874.1]
  CES92_23015 [ASG41613.1]
  CES92_18535 (fragment) [ASG40806.1]
GH31
  CES92_17565 [ASG40636.1]
  CES92_16835 [ASG40508.1]
  CES92_10405 [ASG39344.1]
GH32
  CES92_01460 [ASG37701.1]
  CES92_05175 [ASG38385.1]
GH37
  CES92_03590 (TreA) [ASG38092.1]
  CES92_18550 (TreF) [ASG40809.1]
GH38
  CES92_10910 [ASG39436.1]
  CES92_14755 [ASG40133.1]
GH43
  CES92_13500 [ASG39903.1]
GH43+CBM91
  CES92_14645 [ASG40116.1]
GH65
  CES92_04455 [ASG38248.1]
GH73
  CES92_16445 [ASG40434.1]
  CES92_08480 (FlgJ) [ASG38987.1]
GH77
  CES92_18890 [ASG40873.1]
GH102
  CES92_22055 [ASG41435.1]
GH103
  CES92_22540 [ASG41529.1]
GH104
  CES92_05135 [ASG38377.1]
GH108
  CES92_09620 [ASG39197.1]
  CES92_03135 [ASG38008.1]
GH186
  CES92_08635 (MdoG) [ASG41840.1]
  CES92_05825 (MdoD) [ASG38502.1]
GHnc
  CES92_24490 (fragment) [ASG42060.1]
  CES92_17100 [ASG40556.1]
  CES92_24200 [ASG42011.1]
  CES92_08390 [ASG38970.1]
GT2
  CES92_01605 (WcaA) [ASG37729.1]
  CES92_21195 (PgaC) [ASG41285.1]
  CES92_16650 [ASG40473.1]
  CES92_18670 [ASG40831.1]
  CES92_20215 [ASG41112.1]
  CES92_05300 [ASG38406.1]
  CES92_08630 [ASG39017.1]
  CES92_18745 [ASG40845.1]
  CES92_01625 (WcaE) [ASG37733.1]
  CES92_18460 (BcsA) [ASG40791.1]
  CES92_16720 [ASG40487.1]
  CES92_01710 [ASG37750.1]
  CES92_16700 [ASG40483.1]
GT4
  CES92_01680 (WcaL) [ASG37744.1]
  CES92_16690 [ASG40481.1]
  CES92_01650 (WcaI) [ASG37738.1]
  CES92_16685 [ASG40480.1]
GT5
  CES92_18850 [ASG40865.1]
GT9
  CES92_16670 [ASG40477.1]
  CES92_16675 [ASG40478.1]
  CES92_16680 (RfaQ) [ASG40479.1]
GT19
  CES92_13170 [ASG39842.1]
GT20
  CES92_02685 [ASG37922.1]
GT26
  CES92_18120 [ASG40733.1]
GT28
  CES92_13600 (MurG) [ASG39923.1]
GT30
  CES92_16715 [ASG40486.1]
GT35
  CES92_18885 [ASG40872.1]
  CES92_18855 [ASG40866.1]
GT51
  CES92_18985 [ASG40890.1]
  CES92_19875 [ASG41051.1]
  CES92_13330 (MrcB) [ASG39872.1]
  CES92_23615 [ASG41723.1]
GT56
  CES92_18110 [ASG40731.1]
GT83
  CES92_18685 [ASG40834.1]
GT112
  CES92_06505 [ASG38630.1]
GT119
  CES92_13605 [ASG39924.1]
  CES92_11265 [ASG39495.1]
GT120
  CES92_18115 [ASG40732.1]
GTnc
  CES92_09600 [ASG39193.1]
  CES92_01615 (WcaC) [ASG37731.1]
CE4
  CES92_08985 [ASG39080.1]
CE4+GH153
  CES92_21200 (PgaB) [ASG41286.1]
CE8
  CES92_10735 [ASG39407.1]
CE9
  CES92_11110 [ASG39473.1]
CE11
  CES92_13570 [ASG39917.1]
CBM34+GH13
  CES92_12535 [ASG39730.1]
CBM48+GH13
  CES92_05370 (GlgX) [ASG38419.1]
  CES92_18840 (GlgX) [ASG40863.1]
  CES92_18835 (GlgB) [ASG40862.1]
  CES92_05360 (TreZ) [ASG38417.1]
CBM50
  CES92_22305 (NlpD) [ASG41484.1]
  CES92_21650 [ASG41366.1]
  CES92_02890 [ASG37962.1]

This is Enterobacter cloacae 704SK10.